Base excision repair - Chaetura pelagica (chimney swift)
KEGG pathway cpea03410
Organism: Chaetura pelagica (chimney swift) (Eukaryotes > Animals > Birds > other Neoaves)
Genes are placed on KEGG's reference pathway by orthology. The organism may not use every step.
Class: Genetic Information Processing > Replication and repair

Genes:
- NTHL1 (104393145): endonuclease III-like protein 1 [K10773; EC 3.2.2.-, 4.2.99.18]
- NEIL1 (104392811): endonuclease 8-like 1 [K10567; EC 3.2.2.-, 4.2.99.18]
- NEIL2 (104392805): endonuclease 8-like 2 [K10568; EC 3.2.2.-, 4.2.99.18]
- NEIL3 (104387287): endonuclease 8-like 3 [K10569; EC 3.2.2.-, 4.2.99.18]
- UNG (104388036): uracil-DNA glycosylase [K03648; EC 3.2.2.27]
- MUTYH (104396797): A/G-specific adenine DNA glycosylase [K03575; EC 3.2.2.31]
- MPG (104386824): DNA-3-methyladenine glycosylase [K03652; EC 3.2.2.21]
- MBD4 (104393861): LOW QUALITY PROTEIN: methyl-CpG-binding domain protein 4 [K10801; EC 3.2.2.-]
- TDG (104396018): G/T mismatch-specific thymine DNA glycosylase [K20813; EC 3.2.2.29]
- TDP1 (104394153): tyrosyl-DNA phosphodiesterase 1 [K10862; EC 3.1.4.-]
- POLB (104384892): DNA polymerase beta [K02330; EC 2.7.7.7, 4.2.99.-]
- POLL (104390873): DNA polymerase lambda [K03512; EC 2.7.7.7, 4.2.99.-]
- HMGB1 (104395895): high mobility group protein B1 [K10802]
- PARP1 (104386210): poly [ADP-ribose] polymerase 1 [K24070; EC 2.4.2.30]
- PARP4 (104390326): poly [ADP-ribose] polymerase 4 [K10798; EC 2.4.2.-]
- PARP3 (104387111): poly [ADP-ribose] polymerase 3 [K10798; EC 2.4.2.-]
- PARG (104391792): poly(ADP-ribose) glycohydrolase [K07759; EC 3.2.1.143]
- ADPRS (104388521): poly(ADP-ribose) glycohydrolase ARH3 [K11687; EC 3.2.1.143]
- APTX (104391678): aprataxin isoform X1 [K10863; EC 3.6.1.70, 3.6.1.71, 3.6.1.72]
- POLG (104394464): DNA polymerase subunit gamma-1 [K02332; EC 2.7.7.7]
- POLG2 (104393306): DNA polymerase subunit gamma-2, mitochondrial [K02333]
- LIG3 (104394263): DNA ligase 3 [K10776; EC 6.5.1.1]
- POLD2 (104392380): DNA polymerase delta subunit 2 [K02328]
- POLD3 (104389050): LOW QUALITY PROTEIN: DNA polymerase delta subunit 3 [K03504]
- POLE (104396662): DNA polymerase epsilon catalytic subunit A [K02324; EC 2.7.7.7]
- POLE2 (104394526): DNA polymerase epsilon subunit 2 [K02325; EC 2.7.7.7]
- POLE3 (104385832): DNA polymerase epsilon subunit 3 [K02326; EC 2.7.7.7]
- PCNA (104394359): proliferating cell nuclear antigen [K04802]
- RFC1 (104396321): replication factor C subunit 1 [K10754]
- RFC4 (104390278): replication factor C subunit 4 [K10755]
- RFC2 (104396220): replication factor C subunit 2 [K10755]
- RFC3 (104389388): replication factor C subunit 3 [K10756]
- RFC5 (104398759): replication factor C subunit 5 [K10756]
- FEN1 (104394814): flap endonuclease 1 [K04799; EC 3.1.-.-]
